Spermidine biosynthesis in Caldisalinibacter kiritimatiensis

Class: Amine and polyamine biosynthesis. Proteins placed by automatic annotation (unreviewed entries).

Sub-pathway: spermidine from putrescine
Step 1 of 1: spermidine synthase (EC 2.5.1.16). Genes: speE (L21TH_0235, R1CYN5)
  S-adenosyl 3-(methylsulfanyl)propylamine + putrescine = S-methyl-5'-thioadenosine + spermidine + H(+) [RHEA:12721]
